D-Amino acid metabolism - Candidatus Liberibacter asiaticus psy62
KEGG pathway las00470
Organism: Candidatus Liberibacter asiaticus psy62 (Prokaryotes > Bacteria > Alphaproteobacteria > Liberibacter)
The steps and any description are KEGG's general ones. This genome's genes are matched to them by orthology.
Class: Metabolism > Metabolism of other amino acids

[Reactions]
  L-Alanine <=> D-Alanine (R00401, EC 5.1.1.1). Catalysed by alanine racemase: CLIBASIA_01090.
  D-Alanine => D-Alanyl-D-alanine. ATP + 2 D-Alanine <=> ADP + Orthophosphate + D-Alanyl-D-alanine (R01150, EC 6.3.2.4). Catalysed by D-alanine-D-alanine ligase: ddl (CLIBASIA_05430).
  D-Glutamine => D-Glutamate. D-Glutamine + H2O <=> D-Glutamate + Ammonia (R01579, EC 3.5.1.2). Catalysed by glutaminase: glsA (CLIBASIA_00345); phosphoribosylformylglycinamidine synthase subunit PurQ / glutaminase: purQ (CLIBASIA_04360).
  D-Glutamate => UDP-N-acetylmuramoyl-L-alanyl-D-glutamate. ATP + UDP-N-acetylmuramoyl-L-alanine + D-Glutamate <=> ADP + Orthophosphate + UDP-N-acetylmuramoyl-L-alanyl-D-glutamate (R02783, EC 6.3.2.9). Catalysed by UDP-N-acetylmuramoylalanine--D-glutamate ligase: murD (CLIBASIA_05005).
  L-Glutamate <=> D-Glutamate (R00260, EC 5.1.1.3). Catalysed by glutamate racemase: murI (CLIBASIA_04020).
  LL-2,6-Diaminoheptanedioate <=> meso-2,6-Diaminoheptanedioate (R02735, EC 5.1.1.7). Catalysed by diaminopimelate epimerase: dapF (CLIBASIA_02985).
  meso-2,6-Diaminoheptanedioate => L-Lysine. meso-2,6-Diaminoheptanedioate <=> L-Lysine + CO2 (R00451, EC 4.1.1.20). Catalysed by diaminopimelate decarboxylase: lysA (CLIBASIA_01280).
